Organism: Flavobacterium amnicola. Proteins placed by automatic annotation (unreviewed entries).

Sub-pathway: (S)-dihydroorotate from bicarbonate
Step 1 of 3: carbamoyl-phosphate synthase (glutamine-hydrolyzing) (EC 6.3.5.5); glutaminase (EC 3.5.1.2). Genes: carA (EQG63_09995, A0A4V1N1S8)
  hydrogencarbonate + L-glutamine + 2 ATP + H2O = carbamoyl phosphate + L-glutamate + 2 ADP + phosphate + 2 H(+) [RHEA:18633]
  L-glutamine + H2O = L-glutamate + NH4(+) [RHEA:15889]
Step 2 of 3: aspartate carbamoyltransferase (EC 2.1.3.2). Genes: pyrB (EQG63_10785, A0A4V1N1Q5)
  carbamoyl phosphate + L-aspartate = N-carbamoyl-L-aspartate + phosphate + H(+) [RHEA:20013]

Sub-pathway: orotate from (S)-dihydroorotate (quinone route)
Step 1 of 1: dihydroorotate dehydrogenase (quinone) (EC 1.3.5.2). Genes: pyrD (EQG63_07155, A0A4Q1K399)
  (S)-dihydroorotate + a quinone = orotate + a quinol [RHEA:30187]

Sub-pathway: UMP from orotate
Step 1 of 2: orotate phosphoribosyltransferase (EC 2.4.2.10). Genes: pyrE (EQG63_11405, A0A4Q1JZR0)
  orotidine 5'-phosphate + diphosphate = orotate + 5-phospho-alpha-D-ribose 1-diphosphate [RHEA:10380]
Step 2 of 2: orotidine-5'-phosphate decarboxylase (EC 4.1.1.23). Genes: pyrF (EQG63_10630, A0A4Q1K0V6)
  orotidine 5'-phosphate + H(+) = UMP + CO2 [RHEA:11596]

Pathway: UMP biosynthesis via de novo pathway (pyrimidine metabolism) in Flavobacterium amnicola.
